Organism: Ananas comosus
Source: MapMan bin assignment (PLAZA 5.0)

Genes assigned to this bin (3):
- Aco007811
- Aco016736
- Aco023025

MapMan bin: Protein biosynthesis > ribosome biogenesis > small ribosomal subunit (SSU) > SSU proteome > component RPS14
Identifier: 17.1.3.1.15
Parent bin: Protein biosynthesis > ribosome biogenesis > small ribosomal subunit (SSU) > SSU proteome
